hexaprenyl diphosphate biosynthesis

Organism: Brassica rapa FPsc
Source: Brapa_FPscCyc table of 20180702 (computationally predicted pathway/genome database)

Identifier: HEXPPSYN-PWY
Pathway class: All-trans Polyprenyl Diphosphate Biosynthesis
Linked pathways: (2E,6E)-farnesyl diphosphate -> trans, trans-farnesyl diphosphate biosynthesis -> superpathway of ergosterol biosynthesis I; all-trans-hexaprenyl diphosphate -> ubiquinol-6 biosynthesis from 4-hydroxybenzoate (eukaryotic) -> ubiquinol-6 biosynthesis from 4-aminobenzoate (yeast)
Evidence in the reference record: computational

Summary (from the reference record of this pathway):
In this pathway multiple units of isopentenyl diphosphate (IPP) undergo a series of polymerizations to form a polyisoprenoid chain.

The sequential addition of isoprenyl units to (2E,6E)-farnesyl diphosphate is performed by polyprenyl diphosphate synthase enzymes such as the Escherichia coli enzyme octaprenyl diphosphate synthase.

Additional isoprenoid units are added to a maximal length that is determined by the specific enzyme. Most organisms generate polyprenyl chains of predominantly one length. Once completed, the polyprenyl chain is incorporated into other molecules, such as quinones. The enzyme that attaches the polyprenyl chain to the quinone precursor molecule does not have a preference towards a particular length. Thus, the length of the polyprenyl chain in the mature quinone molecule is determined by the predominant polyprenyl diphosphate synthase enzyme of the organism.

In most organisms there is one type of a predominant quinone, with a specific polyprenyl chain length. However, most organisms also have minor amounts of quinones with a different polyprenyl chain length. Quinones that contain a chain of 6 isoprenyl units are not common in bacteria, although they are quite common in yeast. Among the bacteria whose primary quinone contains a 6-isoprenyl chain are members of the Gram-negative genera Helicobacter pylori [PMID 8674971], Capnocytophaga and Desulfovibrio, as well as some members of the Gram-positive genus Staphylococcus. For a review detailing the polyprenyl chain length distribution in different bacteria, see [PMID 7022156].

In Saccharomyces cerevisiae the initial addition of two isoprenyl units to form (2E,6E)-farnesyl diphosphate is catalyzed by farnesyl diphosphate synthase, encoded by FPP1. An additional unit is added by farnesyltranstransferase (encoded by BTS1), resulting in formation of geranylgeranyl diphosphate. The last enzyme in this pathway is hexaprenyl diphosphate synthase (encoded by COQ1), which adds additional isoprenoid units to a maximal length of 6 units. When yeast COQ1 mutants are complemented with homologs from other organisms, ubiquinone biosynthesis is restored, but the tail lenghth of the quinone depends on the source of the enzyme [PMID 9324242].

Steps:
1. (2E,6E)-farnesyl diphosphate + 3 3-methylbut-3-en-1-yl diphosphate => all-trans-hexaprenyl diphosphate + 3 diphosphate (EC 2.5.1.83; TRANS-PENTAPRENYLTRANSFERASE-RXN)
   enzyme: hexaprenyl-diphosphate synthase, encoded by Brara.F01193, Brara.G03590

Genes (2): Brara.F01193, Brara.G03590
